Lipid metabolism > sphingolipid biosynthesis > glycosylinositol phosphorylceramide (GIPC) biosynthesis > GIPC N-acetylglucosamine transferase (GINT1)
Actinidia chinensis, MapMan bin assignment (PLAZA 5.0)

Identifier: 5.4.14.4
Parent bin: Lipid metabolism > sphingolipid biosynthesis > glycosylinositol phosphorylceramide (GIPC) biosynthesis

Genes assigned to this bin (1):
- Actinidia18561
